# Lipid metabolism > fatty acid biosynthesis > plastidial fatty acid synthase (ptFAS) system > elongation of exogenous fatty acid chains > medium-chain acyl-ACP synthetase

Organism: Setaria italica
Source: MapMan bin assignment (PLAZA 5.0)

Genes assigned to this bin (1):
- Seita.9G013500

Identifier: 5.1.4.6.1
Parent bin: Lipid metabolism > fatty acid biosynthesis > plastidial fatty acid synthase (ptFAS) system > elongation of exogenous fatty acid chains
